UMP biosynthesis via de novo pathway in Thauera propionica

Class: Pyrimidine metabolism. Proteins placed by automatic annotation (unreviewed entries).

Sub-pathway: (S)-dihydroorotate from bicarbonate
Step 1 of 3: carbamoyl-phosphate synthase (glutamine-hydrolyzing) (EC 6.3.5.5); glutaminase (EC 3.5.1.2). Genes: carA (CGK74_13310, A0A235EW16)
  hydrogencarbonate + L-glutamine + 2 ATP + H2O = carbamoyl phosphate + L-glutamate + 2 ADP + phosphate + 2 H(+) [RHEA:18633]
  L-glutamine + H2O = L-glutamate + NH4(+) [RHEA:15889]
Step 1 of 3: carbamoyl-phosphate synthase (glutamine-hydrolyzing) (EC 6.3.5.5); carbamoyl-phosphate synthase (ammonia) (EC 6.3.4.16). Genes: carB (CGK74_13305, A0A235EWP2)
  hydrogencarbonate + L-glutamine + 2 ATP + H2O = carbamoyl phosphate + L-glutamate + 2 ADP + phosphate + 2 H(+) [RHEA:18633]
  hydrogencarbonate + NH4(+) + 2 ATP = carbamoyl phosphate + 2 ADP + phosphate + 2 H(+) [RHEA:18029]
Step 2 of 3: aspartate carbamoyltransferase (EC 2.1.3.2). Genes: pyrB (CGK74_05805, A0A235F0I5)
  carbamoyl phosphate + L-aspartate = N-carbamoyl-L-aspartate + phosphate + H(+) [RHEA:20013]
Step 3 of 3: dihydroorotase (EC 3.5.2.3). Genes: pyrC (CGK74_01500, A0A235F218)
  (S)-dihydroorotate + H2O = N-carbamoyl-L-aspartate + H(+) [RHEA:24296]

Sub-pathway: orotate from (S)-dihydroorotate (quinone route)
Step 1 of 1: dihydroorotate dehydrogenase (quinone) (EC 1.3.5.2). Genes: pyrD (CGK74_08865, A0A235EZ17)
  (S)-dihydroorotate + a quinone = orotate + a quinol [RHEA:30187]

Sub-pathway: UMP from orotate
Step 1 of 2: orotate phosphoribosyltransferase (EC 2.4.2.10). Genes: pyrE (CGK74_03270, A0A235F1U9)
  orotidine 5'-phosphate + diphosphate = orotate + 5-phospho-alpha-D-ribose 1-diphosphate [RHEA:10380]
Step 2 of 2: orotidine-5'-phosphate decarboxylase (EC 4.1.1.23). Genes: pyrF (CGK74_02420, A0A235F196)
  orotidine 5'-phosphate + H(+) = UMP + CO2 [RHEA:11596]
